Ubiquinone and other terpenoid-quinone biosynthesis - Devosia polycyclovorans
KEGG pathway dpv00130
Organism: Devosia polycyclovorans (Prokaryotes > Bacteria > Alphaproteobacteria > Devosia)
Projected from a reference pathway through KEGG orthologs, so not all of it need apply to this organism.
Class: Metabolism > Metabolism of cofactors and vitamins

Ubiquinone biosynthesis, prokaryotes, chorismate (+ polyprenyl-PP) => ubiquinol (module M00117, partly present):
(1) Chorismate <=> 4-Hydroxybenzoate. Reaction R01302. No gene is listed for this step.
(2) 4-Hydroxybenzoate + all-trans-Polyprenyl diphosphate => 4-Hydroxy-3-polyprenylbenzoate. all-trans-Polyprenyl diphosphate + 4-Hydroxybenzoate <=> 4-Hydroxy-3-polyprenylbenzoate + Diphosphate (R05000, EC 2.5.1.39). Catalysed by 4-hydroxybenzoate polyprenyltransferase: ubiA (ACE4RL_16600).
(3) 4-Hydroxy-3-polyprenylbenzoate => 2-Polyprenylphenol. Reaction R04985. No gene is listed for this step.
(4) 2-Polyprenylphenol => 2-Polyprenyl-6-hydroxyphenol. Reaction R08768. No gene is listed for this step.
(5) 2-Polyprenyl-6-hydroxyphenol => 2-Polyprenyl-6-methoxyphenol. 2-Polyprenyl-6-hydroxyphenol + S-Adenosyl-L-methionine <=> 2-Polyprenyl-6-methoxyphenol + S-Adenosyl-L-homocysteine (R08769, EC 2.1.1.222). Catalysed by 2-polyprenyl-6-hydroxyphenyl methylase / 3-demethylubiquinone-9 3-methyltransferase: ubiG (ACE4RL_04380).
(6) 2-Polyprenyl-6-methoxyphenol => 2-Methoxy-6-all-trans-polyprenyl-1,4-benzoquinol. 2-Polyprenyl-6-methoxyphenol + Oxygen <=> 2-Methoxy-6-all-trans-polyprenyl-1,4-benzoquinol + H2O (R12658, EC 1.14.13.-). Catalysed by 2-octaprenyl-6-methoxyphenol hydroxylase: ACE4RL_01675, ACE4RL_11555.
(7) 2-Methoxy-6-all-trans-polyprenyl-1,4-benzoquinol => 5-Methoxy-2-methyl-3-(all-trans-polyprenyl)benzene-1,4-diol. S-Adenosyl-L-methionine + 2-Methoxy-6-all-trans-polyprenyl-1,4-benzoquinol <=> S-Adenosyl-L-homocysteine + 5-Methoxy-2-methyl-3-(all-trans-polyprenyl)benzene-1,4-diol (R09737, EC 2.1.1.201). Catalysed by demethylmenaquinone methyltransferase / 2-methoxy-6-polyprenyl-1,4-benzoquinol methylase: ubiE (ACE4RL_01485).
(8) 5-Methoxy-2-methyl-3-(all-trans-polyprenyl)benzene-1,4-diol => 3-Demethylubiquinol. Reaction R12067. No gene is listed for this step.
(9) 3-Demethylubiquinol => Ubiquinol. S-Adenosyl-L-methionine + 3-Demethylubiquinol <=> S-Adenosyl-L-homocysteine + Ubiquinol (R12657, EC 2.1.1.64). Catalysed by 2-polyprenyl-6-hydroxyphenyl methylase / 3-demethylubiquinone-9 3-methyltransferase: ubiG.

Further reactions:
- Demethylmenaquinol => Menaquinol. Demethylmenaquinol + S-Adenosyl-L-methionine <=> Menaquinol + S-Adenosyl-L-homocysteine (R09736, EC 2.1.1.163). Catalysed by demethylmenaquinone methyltransferase / 2-methoxy-6-polyprenyl-1,4-benzoquinol methylase: ubiE.
- Phylloquinone => Phylloquinol. Phylloquinone + NADH + H+ <=> Phylloquinol + NAD+ (R03816, EC 1.6.5.2). Catalysed by NAD(P)H dehydrogenase (quinone): wrbA (ACE4RL_18235).
- Menaquinone => Menaquinol. Menaquinone + H+ + NADH <=> Menaquinol + NAD+ (R02964, EC 1.6.5.2). Catalysed by NAD(P)H dehydrogenase (quinone): wrbA.
- 4-Hydroxybenzoyl-CoA => 4-Hydroxybenzoate. 4-Hydroxybenzoyl-CoA + H2O <=> 4-Hydroxybenzoate + CoA (R01301, EC 3.1.2.23). Catalysed by 4-hydroxybenzoyl-CoA thioesterase: ACE4RL_00505.
- 2-Polyprenyl-6-methoxyphenol + Oxygen <=> 2-Polyprenyl-6-methoxy-1,4-benzoquinone + H2O (R08773, EC 1.14.13.-). Catalysed by 2-octaprenyl-6-methoxyphenol hydroxylase: ACE4RL_01675, ACE4RL_11555.
- 2-Polyprenyl-6-methoxy-1,4-benzoquinone + S-Adenosyl-L-methionine <=> 2-Polyprenyl-3-methyl-6-methoxy-1,4-benzoquinone + S-Adenosyl-L-homocysteine (R08774). Catalysed by demethylmenaquinone methyltransferase / 2-methoxy-6-polyprenyl-1,4-benzoquinol methylase: ubiE.
